One subsystem of EMBL GEMs Thermus brockianus GE 1, a genome-scale metabolic model of Thermus brockianus GE 1: 3 reactions and 3 genes.
The model file names no subsystems; reactions are grouped by the subsystem or pathway that their identifiers have in BiGG, VMH, KEGG or MetaCyc, so a group may be only a fragment of its pathway.

- H2O + (R)-S-Lactoylglutathione -> Reduced glutathione + H+ + D-Lactate in the cytosol. Hydroxyacylglutathione hydrolase (EC 3.1.2.6), encoded by WP_071677614.1 or WP_071677916.1.
- Dihydroxyacetone phosphate -> Methylglyoxal + Phosphate in the cytosol. Methylglyoxal synthase (EC 4.2.3.3), encoded by WP_071676791.1 (can also be spontaneous).
- H+ + Methylglyoxal + NADPH -> L-Lactaldehyde + NADP+ in the cytosol. L-Lactaldehyde:NADP+ 1-oxidoreductase (EC 1.2.1.49), no gene assigned.

Genes: WP_071677614.1, WP_071677916.1, WP_071676791.1

Subsystem: Methylglyoxal Metabolism